# Protein translocation > nucleus > nucleocytoplasmic transport > nuclear pore complex (NPC) > inner ring > scaffold nucleoporin (CPR5)

Organism: Vanilla planifolia
Source: MapMan bin assignment (PLAZA 5.0)

Genes assigned to this bin (1):
- HPP92_005876

Identifier: 23.5.1.1.2.4
Parent bin: Protein translocation > nucleus > nucleocytoplasmic transport > nuclear pore complex (NPC) > inner ring
